One subsystem of Path2Models BMID000000141346, a genome-scale metabolic model of Oryza sativa subsp. japonica: 2 reactions and 2 genes.
The model assigns no subsystems; reactions are grouped by the KEGG pathway of their KEGG reaction, so a group may be only a fragment of its pathway. Arrows are two-way because the pipeline did not curate directions.

reaction | equation | compartment | EC | gene rule | PMID
UDP-N-acetyl-D-glucosamine:N-acetyl-alpha-D-muramyl(oyl-L-Ala-gamma-D-Glu-L-Lys-D-Ala-D-Ala)-diphosphoundecaprenol 4-beta-N-acetylglucosaminlytransferase | H(+) + undecaprenyldiphosphonato-N-acetyl-(N-acetylglucosaminyl)muramoyl-L-alanyl-gamma-D-glutamyl-L-lysyl-D-alanyl-D-alanine + UDP <=> undecaprenyldiphosphonato-N-acetylmuramoyl-L-alanyl-D-gamma-glutamyl-L-lysyl-D-alanyl-D-alanine + UDP-N-acetyl-alpha-D-glucosamine(2-) | intracellular | 2.4.1.227 | LOC4323966 | -
UDPMurAc(oyl-L-Ala-D-gamma-Glu-L-Lys-D-Ala-D-Ala):undecaprenyl-phosphate phospho-N-acetylmuramoyl-pentapeptide-transferase | undecaprenyldiphosphonato-N-acetylmuramoyl-L-alanyl-D-gamma-glutamyl-L-lysyl-D-alanyl-D-alanine + UMP(2-) <=> UDP-N-acetyl-alpha-D-muramoyl-L-alanyl-gamma-D-glutamyl-L-lysyl-D-alanyl-D-alanine + ditrans,octacis-undecaprenyl phosphate | intracellular | 2.7.8.13 | LOC4325561 | -

Subsystem: Peptidoglycan biosynthesis